# Lipoic acid metabolism - Kaistella antarctica
KEGG pathway cant00785
Organism: Kaistella antarctica (Prokaryotes > Bacteria > Bacteroidota > Kaistella)
The steps and any description are KEGG's general ones. This genome's genes are matched to them by orthology.
Only part of this genome's gene assignments is listed here.
Class: Metabolism > Metabolism of cofactors and vitamins

[Pyruvate oxidation, pyruvate => acetyl-CoA (module M00307, complete in this genome)]
1) Pyruvate + Thiamin diphosphate => 2-(alpha-Hydroxyethyl)thiamine diphosphate. Pyruvate + Thiamin diphosphate <=> 2-(alpha-Hydroxyethyl)thiamine diphosphate + CO2 (R00014, EC 1.2.4.1). Catalysed by pyruvate dehydrogenase E1 component subunit alpha: acoA (NCTC13489_00811); pyruvate dehydrogenase E1 component subunit beta: bfmBAB_2 (NCTC13489_01166).
2) 2-(alpha-Hydroxyethyl)thiamine diphosphate + Enzyme N6-(lipoyl)lysine <=> [Dihydrolipoyllysine-residue acetyltransferase] S-acetyldihydrolipoyllysine + Thiamin diphosphate (R03270, EC 1.2.4.1). Catalysed by pyruvate dehydrogenase E1 component subunit alpha: acoA; pyruvate dehydrogenase E1 component subunit beta: bfmBAB_2.
3) [Dihydrolipoyllysine-residue acetyltransferase] S-acetyldihydrolipoyllysine => Acetyl-CoA + Enzyme N6-(dihydrolipoyl)lysine. Acetyl-CoA + Enzyme N6-(dihydrolipoyl)lysine <=> CoA + [Dihydrolipoyllysine-residue acetyltransferase] S-acetyldihydrolipoyllysine (R02569, EC 2.3.1.12). Catalysed by pyruvate dehydrogenase E2 component (dihydrolipoyllysine-residue acetyltransferase): pdhC_1 (NCTC13489_00810).
* Alternative to steps 1-3: Pyruvate => Acetyl-CoA. Pyruvate + CoA + NAD+ <=> Acetyl-CoA + CO2 + NADH + H+ (R00209, EC 1.2.1.104). Catalysed by pyruvate dehydrogenase E1 component subunit alpha: acoA; pyruvate dehydrogenase E1 component subunit beta: bfmBAB_2; dihydrolipoyl dehydrogenase: pdhD (NCTC13489_00438), NCTC13489_00616; pyruvate dehydrogenase E2 component (dihydrolipoyllysine-residue acetyltransferase): pdhC_1.
4) Enzyme N6-(dihydrolipoyl)lysine <=> Enzyme N6-(lipoyl)lysine. Enzyme N6-(dihydrolipoyl)lysine + NAD+ <=> Enzyme N6-(lipoyl)lysine + NADH + H+ (R07618, EC 1.8.1.4). Catalysed by dihydrolipoyl dehydrogenase: pdhD, NCTC13489_00616.

[Lipoic acid biosynthesis, plants and bacteria, octanoyl-ACP => dihydrolipoyl-E2/H (module M00881, complete in this genome)]
1) Octanoyl-[acp] => [Lipoyl-carrier protein E2]-N6-octanoyl-L-lysine. Octanoyl-[acp] + Lipoyl-carrier protein E2 <=> [Lipoyl-carrier protein E2]-N6-octanoyl-L-lysine + Acyl-carrier protein (R12427, EC 2.3.1.181). Catalysed by lipoyl(octanoyl) transferase: lipB (NCTC13489_00899).
2) [Lipoyl-carrier protein E2]-N6-octanoyl-L-lysine => Enzyme N6-(dihydrolipoyl)lysine. [Lipoyl-carrier protein E2]-N6-octanoyl-L-lysine + [Fe-S] cluster scaffold protein carrying a [4Fe-4S]2+ cluster + 2 S-Adenosyl-L-methionine + 2 Reduced [2Fe-2S] ferredoxin + 8 H+ <=> Enzyme N6-(dihydrolipoyl)lysine + [Fe-S] cluster scaffold protein + 2 Hydrogen sulfide + 4 Fe2+ + 2 L-Methionine + 2 5'-Deoxyadenosine + 2 Oxidized [2Fe-2S] ferredoxin (R12423, EC 2.8.1.8). Catalysed by lipoyl synthase: lipA (NCTC13489_01458).
3) From the substrate of step 1: Octanoyl-[acp] => [Glycine cleavage system H]-N6-octanoyl-L-lysine. Octanoyl-[acp] + Glycine cleavage system H <=> [Glycine cleavage system H]-N6-octanoyl-L-lysine + Acyl-carrier protein (R12428, EC 2.3.1.181). Catalysed by lipoyl(octanoyl) transferase: lipB.
4) [Glycine cleavage system H]-N6-octanoyl-L-lysine => Dihydrolipoylprotein. [Glycine cleavage system H]-N6-octanoyl-L-lysine + [Fe-S] cluster scaffold protein carrying a [4Fe-4S]2+ cluster + 2 S-Adenosyl-L-methionine + 2 Reduced [2Fe-2S] ferredoxin + 8 H+ <=> Dihydrolipoylprotein + [Fe-S] cluster scaffold protein + 2 Hydrogen sulfide + 4 Fe2+ + 2 L-Methionine + 2 5'-Deoxyadenosine + 2 Oxidized [2Fe-2S] ferredoxin (R12424, EC 2.8.1.8). Catalysed by lipoyl synthase: lipA.

[Glycine cleavage system (module M00621, complete in this genome)]
1) Glycine + Lipoylprotein <=> [Protein]-S8-aminomethyldihydrolipoyllysine + CO2 (R03425, EC 1.4.4.2). Catalysed by glycine cleavage system P protein (glycine dehydrogenase): gcvP (NCTC13489_00174).
2) [Protein]-S8-aminomethyldihydrolipoyllysine + Tetrahydrofolate <=> Dihydrolipoylprotein + 5,10-Methylenetetrahydrofolate + Ammonia (R04125, EC 2.1.2.10). Catalysed by glycine cleavage system T protein (aminomethyltransferase): gcvT (NCTC13489_02924).
3) Dihydrolipoylprotein <=> Lipoylprotein. Dihydrolipoylprotein + NAD+ <=> Lipoylprotein + NADH + H+ (R03815, EC 1.8.1.4). Catalysed by dihydrolipoyl dehydrogenase: pdhD, NCTC13489_00616.
4) From the substrate of step 2: Glycine + Tetrahydrofolate => Ammonia + 5,10-Methylenetetrahydrofolate. Glycine + Tetrahydrofolate + NAD+ <=> 5,10-Methylenetetrahydrofolate + Ammonia + CO2 + NADH + H+ (R01221, EC 1.4.1.27). Catalysed by glycine cleavage system P protein (glycine dehydrogenase): gcvP; dihydrolipoyl dehydrogenase: pdhD, NCTC13489_00616; glycine cleavage system T protein (aminomethyltransferase): gcvT; glycine cleavage system H protein: gcvH (NCTC13489_02752).

[Further reactions]
* 2-Oxoglutarate + Thiamin diphosphate => 3-Carboxy-1-hydroxypropyl-ThPP. 2-Oxoglutarate + Thiamin diphosphate <=> 3-Carboxy-1-hydroxypropyl-ThPP + CO2 (R00621, EC 1.2.4.2). Catalysed by 2-oxoglutarate dehydrogenase E1 component: sucA (NCTC13489_00241).
* 3-Carboxy-1-hydroxypropyl-ThPP + Enzyme N6-(lipoyl)lysine <=> [Dihydrolipoyllysine-residue succinyltransferase] S-succinyldihydrolipoyllysine + Thiamin diphosphate (R03316, EC 1.2.4.2). Catalysed by 2-oxoglutarate dehydrogenase E1 component: sucA.
* Links Thiamin diphosphate + 3-Methyl-2-oxobutanoic acid and 2-Methyl-1-hydroxypropyl-ThPP. 3-Methyl-2-oxobutanoic acid + Thiamin diphosphate <=> 2-Methyl-1-hydroxypropyl-ThPP + CO2 (R07599, EC 1.2.4.4). Catalysed by 2-oxoisovalerate dehydrogenase E1 component: bfmBAB_1 (NCTC13489_00743).
* Links 2-Methyl-1-hydroxypropyl-ThPP + Enzyme N6-(lipoyl)lysine and Thiamin diphosphate + [Dihydrolipoyllysine-residue (2-methylpropanoyl)transferase] S-(2-methylpropanoyl)dihydrolipoyllysine. 2-Methyl-1-hydroxypropyl-ThPP + Enzyme N6-(lipoyl)lysine <=> [Dihydrolipoyllysine-residue (2-methylpropanoyl)transferase] S-(2-methylpropanoyl)dihydrolipoyllysine + Thiamin diphosphate (R07600, EC 1.2.4.4). Catalysed by 2-oxoisovalerate dehydrogenase E1 component: bfmBAB_1.
* Links Thiamin diphosphate + 4-Methyl-2-oxopentanoate and 3-Methyl-1-hydroxybutyl-ThPP. 4-Methyl-2-oxopentanoate + Thiamin diphosphate <=> 3-Methyl-1-hydroxybutyl-ThPP + CO2 (R07601, EC 1.2.4.4). Catalysed by 2-oxoisovalerate dehydrogenase E1 component: bfmBAB_1.
* Links 3-Methyl-1-hydroxybutyl-ThPP + Enzyme N6-(lipoyl)lysine and Thiamin diphosphate + [Dihydrolipoyllysine-residue (2-methylpropanoyl)transferase] S-(3-methylbutanoyl)dihydrolipoyllysine. 3-Methyl-1-hydroxybutyl-ThPP + Enzyme N6-(lipoyl)lysine <=> [Dihydrolipoyllysine-residue (2-methylpropanoyl)transferase] S-(3-methylbutanoyl)dihydrolipoyllysine + Thiamin diphosphate (R07602, EC 1.2.4.4). Catalysed by 2-oxoisovalerate dehydrogenase E1 component: bfmBAB_1.
* Links Thiamin diphosphate + (S)-3-Methyl-2-oxopentanoic acid and 2-Methyl-1-hydroxybutyl-ThPP. (S)-3-Methyl-2-oxopentanoic acid + Thiamin diphosphate <=> 2-Methyl-1-hydroxybutyl-ThPP + CO2 (R07603, EC 1.2.4.4). Catalysed by 2-oxoisovalerate dehydrogenase E1 component: bfmBAB_1.
* Links 2-Methyl-1-hydroxybutyl-ThPP + Enzyme N6-(lipoyl)lysine and Thiamin diphosphate + [Dihydrolipoyllysine-residue (2-methylpropanoyl)transferase] S-(2-methylbutanoyl)dihydrolipoyllysine. 2-Methyl-1-hydroxybutyl-ThPP + Enzyme N6-(lipoyl)lysine <=> [Dihydrolipoyllysine-residue (2-methylpropanoyl)transferase] S-(2-methylbutanoyl)dihydrolipoyllysine + Thiamin diphosphate (R07604, EC 1.2.4.4). Catalysed by 2-oxoisovalerate dehydrogenase E1 component: bfmBAB_1.
* [Dihydrolipoyllysine-residue succinyltransferase] S-glutaryldihydrolipoyllysine => Enzyme N6-(dihydrolipoyl)lysine + Glutaryl-CoA. Glutaryl-CoA + Enzyme N6-(dihydrolipoyl)lysine <=> CoA + [Dihydrolipoyllysine-residue succinyltransferase] S-glutaryldihydrolipoyllysine (R02571, EC 2.3.1.61). Catalysed by 2-oxoglutarate dehydrogenase E2 component (dihydrolipoamide succinyltransferase): sucB (NCTC13489_00242), pdhC_2 (NCTC13489_00896).
* [Dihydrolipoyllysine-residue succinyltransferase] S-succinyldihydrolipoyllysine => Succinyl-CoA + Enzyme N6-(dihydrolipoyl)lysine. Succinyl-CoA + Enzyme N6-(dihydrolipoyl)lysine <=> CoA + [Dihydrolipoyllysine-residue succinyltransferase] S-succinyldihydrolipoyllysine (R02570, EC 2.3.1.61). Catalysed by 2-oxoglutarate dehydrogenase E2 component (dihydrolipoamide succinyltransferase): sucB, pdhC_2.
* (R)-Lipoate => Lipoyl-AMP. ATP + (R)-Lipoate <=> Diphosphate + Lipoyl-AMP (R07770, EC 6.3.1.20). Catalysed by lipoate---protein ligase: lplJ (NCTC13489_01558).
* Octanoic acid => [Lipoyl-carrier protein E2]-N6-octanoyl-L-lysine. ATP + Octanoic acid + Lipoyl-carrier protein E2 <=> [Lipoyl-carrier protein E2]-N6-octanoyl-L-lysine + AMP + Diphosphate (R12429, EC 6.3.1.20). Catalysed by lipoate---protein ligase: lplJ.
* (R)-Lipoate => Lipoylprotein. ATP + (R)-Lipoate + Glycine cleavage system H <=> Lipoylprotein + AMP + Diphosphate (R12433, EC 6.3.1.20). Catalysed by lipoate---protein ligase: lplJ.
* Dihydrolipoate => Dihydrolipoyl-AMP. ATP + Dihydrolipoate <=> Dihydrolipoyl-AMP + Diphosphate (R12434). Catalysed by lipoate---protein ligase: lplJ.
* (R)-Lipoate => Enzyme N6-(lipoyl)lysine. ATP + (R)-Lipoate + Lipoyl-carrier protein E2 <=> Enzyme N6-(lipoyl)lysine + AMP + Diphosphate (R12449, EC 6.3.1.20). Catalysed by lipoate---protein ligase: lplJ.

[Modules complete in this genome]
* Glycine cleavage system (M00621)
* Pyruvate oxidation, pyruvate => acetyl-CoA (M00307)
* Lipoic acid biosynthesis, plants and bacteria, octanoyl-ACP => dihydrolipoyl-E2/H (M00881)
